Organism: Manihot esculenta
Source: MapMan bin assignment (MapMan store resource 540)

Genes assigned to this bin (1):
- manes.03g107300

MapMan bin: Protein modification > glycosylation > O-linked glycosylation > serine/threonine O-linked glycosylation > O-fucosyltransferase (OFT1)
Identifier: 18.1.2.2.3
Parent bin: Protein modification > glycosylation > O-linked glycosylation > serine/threonine O-linked glycosylation
